1-deoxy-D-xylulose 5-phosphate biosynthesis in Roseospira marina

Class: Metabolic intermediate biosynthesis. Proteins placed by automatic annotation (unreviewed entries).

Sub-pathway: 1-deoxy-D-xylulose 5-phosphate from D-glyceraldehyde 3-phosphate and pyruvate
Step 1 of 1: 1-deoxy-D-xylulose-5-phosphate synthase (EC 2.2.1.7). Genes: dxs (F1188_10415, A0A5M6ICD7)
  D-glyceraldehyde 3-phosphate + pyruvate + H(+) = 1-deoxy-D-xylulose 5-phosphate + CO2 [RHEA:12605]
